TRNA-queuosine biosynthesis in Caldilinea aerophila DSM 14535 = NBRC 104270

Class: tRNA modification. Proteins placed by automatic annotation (unreviewed entries).

Member: tRNA-guanosine(34) preQ1 transglycosylase (EC 2.4.2.29). Genes: tgt (CLDAP_24610, I0I5G3)
  7-aminomethyl-7-carbaguanine + guanosine(34) in tRNA = 7-aminomethyl-7-carbaguanosine(34) in tRNA + guanine [RHEA:24104]
Member: S-adenosylmethionine:tRNA ribosyltransferase-isomerase (EC 2.4.99.17). Genes: queA (CLDAP_24890, I0I5J1)
  7-aminomethyl-7-carbaguanosine(34) in tRNA + S-adenosyl-L-methionine = epoxyqueuosine(34) in tRNA + adenine + L-methionine + 2 H(+) [RHEA:32155]
